A KEGG organism pathway
Organism: Pandoraea faecigallinarum (Prokaryotes > Bacteria > Betaproteobacteria > Pandoraea)
Projected from a reference pathway through KEGG orthologs, so not all of it need apply to this organism.

[Reactions]
Acetyl-CoA <=> Acetyl phosphate. Acetyl-CoA + Orthophosphate <=> CoA + Acetyl phosphate (R00230, EC 2.3.1.8). Catalysed by phosphate acetyltransferase: AB870_15100.
Sulfoacetaldehyde => Acetyl phosphate + Sulfite. Sulfoacetaldehyde + Orthophosphate <=> Acetyl phosphate + Sulfite (R05651, EC 2.3.3.15). Catalysed by sulfoacetaldehyde acetyltransferase: AB870_15105.
Sulfoacetate => Sulfoacetyl-CoA. Sulfoacetate + CoA + ATP <=> Sulfoacetyl-CoA + AMP + Diphosphate (R13030, EC 6.2.1.-). Catalysed by sulfoacetate-CoA ligase: AB870_16595.
Sulfoacetyl-CoA => Sulfoacetaldehyde. Sulfoacetaldehyde + CoA + NADP+ <=> Sulfoacetyl-CoA + NADPH + H+ (R09557, EC 1.2.1.81). Catalysed by sulfoacetaldehyde dehydrogenase: AB870_16590.
L-Glutamate => 2-Oxoglutarate. L-Glutamate + NAD+ + H2O <=> 2-Oxoglutarate + Ammonia + NADH + H+ (R00243, EC 1.4.1.2). Catalysed by glutamate dehydrogenase: AB870_03750.
Taurine => Sulfoacetaldehyde. Taurine + H2O + 2 Ferricytochrome c <=> Sulfoacetaldehyde + Ammonia + 2 Ferrocytochrome c + 2 H+ (R01685, EC 1.4.2.-). Catalysed by taurine dehydrogenase small subunit: AB870_15110; taurine dehydrogenase large subunit: AB870_15115.
Taurine => 5-L-Glutamyl-taurine. (5-L-Glutamyl)-peptide + Taurine <=> Peptide + 5-L-Glutamyl-taurine (R01687, EC 2.3.2.2). Catalysed by gamma-glutamyltranspeptidase / glutathione hydrolase: AB870_16250, AB870_16325.
L-Alanine <=> Pyruvate. L-Alanine + NAD+ + H2O <=> Pyruvate + Ammonia + NADH + H+ (R00396, EC 1.4.1.1). Catalysed by alanine dehydrogenase: AB870_19090.

[Compounds on the reference map, across all species]
Pyruvate; Acetyl-CoA; L-Glutamate; 2-Oxoglutarate; Acetate; L-Alanine; Acetaldehyde; Sulfite; L-Cysteine; Acetyl phosphate; Taurine; L-Cysteate; Hypotaurine; Sulfoacetaldehyde; 3-Sulfino-L-alanine; Cysteamine; Taurocyamine; N-Phosphotaurocyamine; Taurocholate; 2-Hydroxyethanesulfonate; 5-L-Glutamyl-taurine; Aminoacetaldehyde; Sulfoacetate; Sulfoacetyl-CoA

Name of this pathway: Taurine and hypotaurine metabolism - Pandoraea faecigallinarum
KEGG pathway pfg00430
Class: Metabolism > Metabolism of other amino acids

[Related pathways]
Cysteine and methionine metabolism; Cyanoamino acid metabolism; Glutathione metabolism; Pyruvate metabolism; Sulfur metabolism
